A KEGG organism pathway
Organism: Saprospira grandis (Prokaryotes > Bacteria > Bacteroidota > Saprospira)
Derived from the reference map by orthology, which does not show that the pathway is active here.

Genes
- recJ (SGRA_1416): single-strand DNA specific exonuclease [K07462; EC 3.1.-.-]
- ssb (SGRA_2177): single-strand binding protein [K03111]
- recF (SGRA_0442): DNA replication and repair protein RecF [K03629]
- recO (SGRA_1123): DNA repair protein RecO [K03584]
- recR (SGRA_3147): recombination protein RecR [K06187]
- recA (SGRA_2017): recA protein [K03553]
- polA (SGRA_3534): DNA polymerase I [K02335; EC 2.7.7.7]
- ruvA (SGRA_2671): holliday junction DNA helicase RuvA [K03550]
- ruvB (SGRA_2570): holliday junction DNA helicase RuvB [K03551; EC 5.6.2.4]
- ruvC (SGRA_1974): crossover junction endodeoxyribonuclease RuvC [K01159; EC 3.1.21.10]
- SGRA_1935: LexA DNA-binding protein [K03655; EC 5.6.2.4]
- recG (SGRA_2098): ATP-dependent DNA helicase RecG [K03655; EC 5.6.2.4]
- recD (SGRA_3703): putative exodeoxyribonuclease V [K03581; EC 3.1.11.5]
- dnaE (SGRA_3420): DNA polymerase III, alpha subunit [K02337; EC 2.7.7.7]
- dnaN (SGRA_1874): DNA polymerase III, beta subunit [K02338; EC 2.7.7.7]
- dnaX (SGRA_1265): DNA polymerase III, subunits gamma and tau [K02343; EC 2.7.7.7]
- holA (SGRA_3263): DNA polymerase III, delta subunit [K02340; EC 2.7.7.7]
- holB (SGRA_2081): DNA polymerase III gamma/tau subunits-like protein [K02341; EC 2.7.7.7]
- dnaQ (SGRA_0076): DNA polymerase III, epsilon subunit [K02342; EC 2.7.7.7]
- dnaQ (SGRA_1634): putative DNA polymerase III epsilon chain [K02342; EC 2.7.7.7]
- SGRA_3455: exonuclease RNase T and DNA polymerase III [K02342; EC 2.7.7.7]
- priA (SGRA_0749): primosomal protein N' [K04066; EC 5.6.2.4]

The pathway described above: Homologous recombination - Saprospira grandis
KEGG pathway sgn03440
Class: Genetic Information Processing > Replication and repair
